Malonyl-CoA biosynthesis in Sander lucioperca

Class: Lipid metabolism. Proteins placed by automatic annotation (unreviewed entries).

Other members. Genes: acaca (A0A8C9YHN4), acacb (A0A8D0ARK5)
